Organism: Asparagus officinalis
Source: MapMan bin assignment (PLAZA 5.0)

Genes assigned to this bin (2):
- evm.TU.AsparagusV1_04.1317.V1.1
- evm.TU.AsparagusV1_04.1135.V1.1

MapMan bin: Lipid metabolism > phytosterol biosynthesis > phytosterol C4-demethylation complex > methylsterol monooxygenase component SMO1
Identifier: 5.5.2.1
Parent bin: Lipid metabolism > phytosterol biosynthesis > phytosterol C4-demethylation complex
